GDP-alpha-D-mannose biosynthesis in Trema orientale

Class: Nucleotide-sugar biosynthesis. Proteins placed by automatic annotation (unreviewed entries).

Sub-pathway: alpha-D-mannose 1-phosphate from D-fructose 6-phosphate
Step 1 of 2: mannose-6-phosphate isomerase (EC 5.3.1.8). Genes: TorRG33x02_164110 (A0A2P5EQQ5)
  D-mannose 6-phosphate = D-fructose 6-phosphate [RHEA:12356]
Step 2 of 2: phosphomannomutase (EC 5.4.2.8). Genes: TorRG33x02_121030 (A0A2P5F2L0)
  alpha-D-mannose 1-phosphate = D-mannose 6-phosphate [RHEA:11140]

Not placed at a step:
Other members. Genes: TorRG33x02_270280 (A0A2P5CXA9), TorRG33x02_134460 (A0A2P5EZ44)
